AGORA2 Lachnospiraceae nov ERR1203950: Fatty acid synthesis
Organism: Lachnospiraceae nov ERR1203950
77 reactions and 3 genes.
Reactions are grouped by the subsystem they have in other AGORA2 strains.

1. 3-oxoacyl-[acyl-carrier-protein] synthase (n-C10:0), EC 2.3.1.41
   H+ + Malonyl-[acyl-carrier protein] + Octanoyl-ACP (n-C8:0ACP) => 3-Oxodecanoyl-[acyl-carrier protein] + acyl carrier protein + CO2  (cytoplasm)
   Genes: ERR1203950.contigs.RAST.CDS.1729 and ERR1203950.contigs.RAST.CDS.1156
   MetaNetX MNXR81380

2. 3-oxoacyl-[acyl-carrier-protein] reductase (n-C10:0), EC 1.1.1.100
   3-Oxodecanoyl-[acyl-carrier protein] + H+ + NADPH <=> (R)-3-Hydroxydecanoyl-[acyl-carrier protein] + NADP+  (cytoplasm)
   Genes: ERR1203950.contigs.RAST.CDS.1157
   MetaNetX MNXR68183

3. 10-methyl-undecanoyl-ACPmalonyl-[acyl-carrier-protein] C-acyltransferase (decarboxylating), EC 2.3.1.41
   10-methyl-undecanoyl-ACP + H+ + Malonyl-[acyl-carrier protein] => 12-methyl-3-oxo-tridecanoyl-ACP + acyl carrier protein + CO2  (cytoplasm)
   Genes: ERR1203950.contigs.RAST.CDS.1729 and ERR1203950.contigs.RAST.CDS.1156
   MetaNetX MNXR47572

4. 12-methyl-3-oxo-tridecanoyl-ACPNADP+ oxidoreductase, EC 1.1.1.100
   12-methyl-3-oxo-tridecanoyl-ACP + H+ + NADPH <=> 12-methyl-3-hydroxy-tridecanoyl-ACP + NADP+  (cytoplasm)
   Genes: ERR1203950.contigs.RAST.CDS.1157
   MetaNetX MNXR27700

5. 3-oxoacyl-[acyl-carrier-protein] synthase (n-C12:0), EC 2.3.1.41
   Decanoyl-ACP (n-C10:0ACP) + H+ + Malonyl-[acyl-carrier protein] => 3-Oxododecanoyl-[acyl-carrier protein] + acyl carrier protein + CO2  (cytoplasm)
   Genes: ERR1203950.contigs.RAST.CDS.1729 and ERR1203950.contigs.RAST.CDS.1156
   MetaNetX MNXR81381

6. 3-oxoacyl-[acyl-carrier-protein] reductase (n-C12:0), EC 1.1.1.100
   3-Oxododecanoyl-[acyl-carrier protein] + H+ + NADPH <=> (R)-3-Hydroxydodecanoyl-[acyl-carrier protein] + NADP+  (cytoplasm)
   Genes: ERR1203950.contigs.RAST.CDS.1157
   MetaNetX MNXR68184

7. 12-methyl-tridecanoyl-ACPmalonyl-[acyl-carrier-protein] C-acyltransferase (decarboxylating), EC 2.3.1.41
   12-methyl-tridecanoyl-ACP + H+ + Malonyl-[acyl-carrier protein] => 14-methyl-3-oxo-pentadecanoyl-ACP + acyl carrier protein + CO2  (cytoplasm)
   Genes: ERR1203950.contigs.RAST.CDS.1156 and ERR1203950.contigs.RAST.CDS.1729
   MetaNetX MNXR47573

8. 14-methyl-3-oxo-pentadecanoyl-ACPNADP+ oxidoreductase, EC 1.1.1.100
   14-methyl-3-oxo-pentadecanoyl-ACP + H+ + NADPH <=> 14-methyl-3-hydroxy-pentadecanoyl-ACP + NADP+  (cytoplasm)
   Genes: ERR1203950.contigs.RAST.CDS.1157
   MetaNetX MNXR27704

9. 3-oxoacyl-[acyl-carrier-protein] synthase (n-C14:0), EC 2.3.1.41
   Dodecanoyl-ACP (n-C12:0ACP) + H+ + Malonyl-[acyl-carrier protein] => 3-Oxotetradecanoyl-[acyl-carrier protein] + acyl carrier protein + CO2  (cytoplasm)
   Genes: ERR1203950.contigs.RAST.CDS.1729 and ERR1203950.contigs.RAST.CDS.1156
   MetaNetX MNXR81382

10. 3-oxoacyl-[acyl-carrier-protein] reductase (n-C14:0), EC 1.1.1.100
   3-Oxotetradecanoyl-[acyl-carrier protein] + H+ + NADPH <=> (R)-3-Hydroxytetradecanoyl-[acyl-carrier protein] + NADP+  (cytoplasm)
   Genes: ERR1203950.contigs.RAST.CDS.1157
   MetaNetX MNXR68185

11. 3-oxoacyl-[acyl-carrier-protein] synthase (n-C16:0), EC 2.3.1.41
   H+ + Malonyl-[acyl-carrier protein] + Myristoyl-ACP (n-C14:0ACP) => 3-Oxohexadecanoyl-[acyl-carrier protein] + acyl carrier protein + CO2  (cytoplasm)
   Genes: ERR1203950.contigs.RAST.CDS.1156 and ERR1203950.contigs.RAST.CDS.1729
   MetaNetX MNXR81383

12. 3-oxoacyl-[acyl-carrier-protein] reductase (n-C16:0), EC 1.1.1.100
   3-Oxohexadecanoyl-[acyl-carrier protein] + H+ + NADPH <=> R-3-hydroxypalmitoyl-[acyl-carrier protein] + NADP+  (cytoplasm)
   Genes: ERR1203950.contigs.RAST.CDS.1157
   MetaNetX MNXR68186

13. 3-oxoacyl-[acyl-carrier-protein] synthase (n-C18:0), EC 2.3.1.41
   H+ + Malonyl-[acyl-carrier protein] + Palmitoyl-ACP (n-C16:0ACP) => 3-Oxooctadecanoyl-[acyl-carrier protein] + acyl carrier protein + CO2  (cytoplasm)
   Genes: ERR1203950.contigs.RAST.CDS.1729 and ERR1203950.contigs.RAST.CDS.1156
   MetaNetX MNXR79893

14. 3-oxoacyl-[acyl-carrier-protein] reductase (n-C18:0), EC 1.1.1.100
   3-Oxooctadecanoyl-[acyl-carrier protein] + H+ + NADPH <=> (R)-3-Hydroxyoctadecanoyl-[acyl-carrier protein] + NADP+  (cytoplasm)
   Genes: ERR1203950.contigs.RAST.CDS.1157
   MetaNetX MNXR27735

15. 2-methylpropionyl-ACPmalonyl-[acyl-carrier-protein] C-acyltransferase (decarboxylating), EC 2.3.1.41
   2-methylpropionyl-ACP,isobutyryl-ACP + H+ + Malonyl-[acyl-carrier protein] => 4-methyl-3-oxo-pentanoyl-ACP + acyl carrier protein + CO2  (cytoplasm)
   Genes: ERR1203950.contigs.RAST.CDS.1156 and ERR1203950.contigs.RAST.CDS.1729
   MetaNetX MNXR47568

16. 4-methyl-3-oxo-pentanoyl-ACPNADP+ oxidoreductase, EC 1.1.1.100
   4-methyl-3-oxo-pentanoyl-ACP + H+ + NADPH <=> 4-methyl-3-hydroxy-pentanoyl-ACP + NADP+  (cytoplasm)
   Genes: ERR1203950.contigs.RAST.CDS.1157
   MetaNetX MNXR27684

17. 3-methylbutanoyl-ACPmalonyl-[acyl-carrier-protein] C-acyltransferase (decarboxylating), EC 2.3.1.41
   3-methylbutanoyl-ACP,isovaleryl-ACP + H+ + Malonyl-[acyl-carrier protein] => 5-methyl-3-oxo-hexanoyl-ACP + acyl carrier protein + CO2  (cytoplasm)
   Genes: ERR1203950.contigs.RAST.CDS.1729 and ERR1203950.contigs.RAST.CDS.1156
   MetaNetX MNXR47561

18. 5-methyl-3-oxo-hexanoyl-ACPNADP+ oxidoreductase, EC 1.1.1.100
   5-methyl-3-oxo-hexanoyl-ACP + H+ + NADPH <=> 5-methyl-3-hydroxy-hexanoyl-ACP + NADP+  (cytoplasm)
   Genes: ERR1203950.contigs.RAST.CDS.1157
   MetaNetX MNXR27659

19. 5-methyl-3-hydroxy-hexanoyl-ACP hydro-lyase, EC 4.2.1.59
   5-methyl-3-hydroxy-hexanoyl-ACP => 5-methyl-trans-hex-2-enoyl-ACP + H2O  (cytoplasm)
   MetaNetX MNXR27660

20. 5-methyl-trans-hex-2-enoyl-ACPNAD+ oxidoreductase (A-specific), EC 1.3.1.9
   5-methyl-trans-hex-2-enoyl-ACP + H+ + NADH => 5-methyl-hexanoyl-ACP + NAD+  (cytoplasm)
   MetaNetX MNXR27713

21. 5-methyl-hexanoyl-ACPmalonyl-[acyl-carrier-protein] C-acyltransferase (decarboxylating), EC 2.3.1.41
   5-methyl-hexanoyl-ACP + H+ + Malonyl-[acyl-carrier protein] => 7-methyl-3-oxo-octanoyl-ACP + acyl carrier protein + CO2  (cytoplasm)
   Genes: ERR1203950.contigs.RAST.CDS.1729 and ERR1203950.contigs.RAST.CDS.1156
   MetaNetX MNXR47562

22. 7-methyl-3-oxo-octanoyl-ACPNADP+ oxidoreductase, EC 1.1.1.100
   7-methyl-3-oxo-octanoyl-ACP + H+ + NADPH <=> 7-methyl-3-hydroxy-octanoyl-ACP + NADP+  (cytoplasm)
   Genes: ERR1203950.contigs.RAST.CDS.1157
   MetaNetX MNXR27663

23. 7-methyl-3-hydroxy-octanoyl-ACP hydro-lyase, EC 4.2.1.59
   7-methyl-3-hydroxy-octanoyl-ACP => 7-methyl-trans-oct-2-enoyl-ACP + H2O  (cytoplasm)
   MetaNetX MNXR27664

24. 7-methyl-trans-oct-2-enoyl-ACPNAD+ oxidoreductase (A-specific), EC 1.3.1.9
   7-methyl-trans-oct-2-enoyl-ACP + H+ + NADH => 7-methyl-octanoyl-ACP + NAD+  (cytoplasm)
   MetaNetX MNXR27714

25. 7-methyl-octanoyl-ACPmalonyl-[acyl-carrier-protein] C-acyltransferase (decarboxylating), EC 2.3.1.41
   7-methyl-octanoyl-ACP + H+ + Malonyl-[acyl-carrier protein] => 9-methyl-3-oxo-decanoyl-ACP + acyl carrier protein + CO2  (cytoplasm)
   Genes: ERR1203950.contigs.RAST.CDS.1729 and ERR1203950.contigs.RAST.CDS.1156
   MetaNetX MNXR47563

26. 9-methyl-3-oxo-decanoyl-ACPNADP+ oxidoreductase, EC 1.1.1.100
   9-methyl-3-oxo-decanoyl-ACP + H+ + NADPH <=> 9-methyl-3-hydroxy-decanoyl-ACP + NADP+  (cytoplasm)
   Genes: ERR1203950.contigs.RAST.CDS.1157
   MetaNetX MNXR27667

27. 9-methyl-3-hydroxy-decanoyl-ACP hydro-lyase, EC 4.2.1.59
   9-methyl-3-hydroxy-decanoyl-ACP => 9-methyl-trans-dec-2-enoyl-ACP + H2O  (cytoplasm)
   MetaNetX MNXR27668

28. 9-methyl-trans-dec-2-enoyl-ACPNAD+ oxidoreductase (A-specific), EC 1.3.1.9
   9-methyl-trans-dec-2-enoyl-ACP + H+ + NADH => 9-methyl-decanoyl-ACP + NAD+  (cytoplasm)
   MetaNetX MNXR27715

29. 9-methyl-decanoyl-ACPmalonyl-[acyl-carrier-protein] C-acyltransferase (decarboxylating), EC 2.3.1.41
   9-methyl-decanoyl-ACP + H+ + Malonyl-[acyl-carrier protein] => 11-methyl-3-oxo-dodecanoyl-ACP + acyl carrier protein + CO2  (cytoplasm)
   Genes: ERR1203950.contigs.RAST.CDS.1729 and ERR1203950.contigs.RAST.CDS.1156
   MetaNetX MNXR47564

30. 11-methyl-3-oxo-dodecanoyl-ACPNADP+ oxidoreductase, EC 1.1.1.100
   11-methyl-3-oxo-dodecanoyl-ACP + H+ + NADPH <=> 11-methyl-3-hydroxy-dodecanoyl-ACP + NADP+  (cytoplasm)
   Genes: ERR1203950.contigs.RAST.CDS.1157
   MetaNetX MNXR27671

31. 11-methyl-3-hydroxy-dodecanoyl-ACP hydro-lyase, EC 4.2.1.59
   11-methyl-3-hydroxy-dodecanoyl-ACP => 11-methyl-trans-dodec-2-enoyl-ACP + H2O  (cytoplasm)
   MetaNetX MNXR27672

32. 11-methyl-trans-dodec-2-enoyl-ACPNAD+ oxidoreductase (A-specific), EC 1.3.1.9
   11-methyl-trans-dodec-2-enoyl-ACP + H+ + NADH => 11-methyl-dodecanoyl-ACP + NAD+  (cytoplasm)
   MetaNetX MNXR27716

33. 11-methyl-dodecanoyl-ACPmalonyl-[acyl-carrier-protein] C-acyltransferase (decarboxylating), EC 2.3.1.41
   11-methyl-dodecanoyl-ACP + H+ + Malonyl-[acyl-carrier protein] => 13-methyl-3-oxo-tetra-decanoyl-ACP + acyl carrier protein + CO2  (cytoplasm)
   Genes: ERR1203950.contigs.RAST.CDS.1156 and ERR1203950.contigs.RAST.CDS.1729
   MetaNetX MNXR47565

34. 13-methyl-3-oxo-tetra-decanoyl-ACPNADP+ oxidoreductase, EC 1.1.1.100
   13-methyl-3-oxo-tetra-decanoyl-ACP + H+ + NADPH <=> 13-methyl-3-hydroxy-tetra-decanoyl-ACP + NADP+  (cytoplasm)
   Genes: ERR1203950.contigs.RAST.CDS.1157
   MetaNetX MNXR27675

35. 13-methyl-3-hydroxy-tetra-decanoyl-ACP hydro-lyase, EC 4.2.1.59
   13-methyl-3-hydroxy-tetra-decanoyl-ACP => 13-methyl-trans-tetra-dec-2-enoyl-ACP + H2O  (cytoplasm)
   MetaNetX MNXR27676

36. 13-methyl-trans-tetra-dec-2-enoyl-ACPNAD+ oxidoreductase (A-specific), EC 1.3.1.9
   13-methyl-trans-tetra-dec-2-enoyl-ACP + H+ + NADH => 13-methyl-tetra-decanoyl-ACP + NAD+  (cytoplasm)
   MetaNetX MNXR27717

37. 13-methyl-tetra-decanoyl-ACPmalonyl-[acyl-carrier-protein] C-acyltransferase (decarboxylating), EC 2.3.1.41
   13-methyl-tetra-decanoyl-ACP + H+ + Malonyl-[acyl-carrier protein] => 15-methyl-3-oxo-hexa-decanoyl-ACP + acyl carrier protein + CO2  (cytoplasm)
   Genes: ERR1203950.contigs.RAST.CDS.1729 and ERR1203950.contigs.RAST.CDS.1156
   MetaNetX MNXR47566

38. 15-methyl-3-oxo-hexa-decanoyl-ACPNADP+ oxidoreductase, EC 1.1.1.100
   15-methyl-3-oxo-hexa-decanoyl-ACP + H+ + NADPH <=> 15-methyl-3-hydroxy-hexa-decanoyl-ACP + NADP+  (cytoplasm)
   Genes: ERR1203950.contigs.RAST.CDS.1157
   MetaNetX MNXR27679

39. 15-methyl-3-hydroxy-hexa-decanoyl-ACP hydro-lyase, EC 4.2.1.59
   15-methyl-3-hydroxy-hexa-decanoyl-ACP => 15-methyl-trans-hexa-dec-2-enoyl-ACP + H2O  (cytoplasm)
   MetaNetX MNXR27680

40. 15-methyl-trans-hexa-dec-2-enoyl-ACPNAD+ oxidoreductase (A-specific), EC 1.3.1.9
   15-methyl-trans-hexa-dec-2-enoyl-ACP + H+ + NADH => 15-methyl-hexa-decanoyl-ACP + NAD+  (cytoplasm)
   MetaNetX MNXR27718

41. 4-methyl-3-oxo-hexanoyl-ACPmalonyl-[acyl-carrier-protein] C-acyltransferase (decarboxylating), EC 2.3.1.41
   2-methylbutanoyl-ACP,2-methylbutyryl-ACP + H+ + Malonyl-[acyl-carrier protein] => 4-methyl-3-oxo-hexanoyl-ACP + acyl carrier protein + CO2  (cytoplasm)
   Genes: ERR1203950.contigs.RAST.CDS.1156 and ERR1203950.contigs.RAST.CDS.1729
   MetaNetX MNXR47554

42. 4-methyl-3-oxo-hexanoyl-ACPNADP+ oxidoreductase, EC 1.1.1.100
   4-methyl-3-oxo-hexanoyl-ACP + H+ + NADPH <=> 4-methyl-3-hydroxy-hexanoyl-ACP + NADP+  (cytoplasm)
   Genes: ERR1203950.contigs.RAST.CDS.1157
   MetaNetX MNXR27634

43. 4-methyl-3-hydroxy-hexanoyl-ACP hydro-lyase, EC 4.2.1.59
   4-methyl-3-hydroxy-hexanoyl-ACP => 4-methyl-trans-hex-2-enoyl-ACP + H2O  (cytoplasm)
   MetaNetX MNXR27635

44. 4-methyl-trans-hex-2-enoyl-ACPNAD+ oxidoreductase (A-specific), EC 1.3.1.9
   4-methyl-trans-hex-2-enoyl-ACP + H+ + NADH => 4-methyl-hexanoyl-ACP + NAD+  (cytoplasm)
   MetaNetX MNXR27707

45. 4-methyl-hexanoyl-ACPmalonyl-[acyl-carrier-protein] C-acyltransferase (decarboxylating), EC 2.3.1.41
   4-methyl-hexanoyl-ACP + H+ + Malonyl-[acyl-carrier protein] => 6-methyl-3-oxo-octanoyl-ACP + acyl carrier protein + CO2  (cytoplasm)
   Genes: ERR1203950.contigs.RAST.CDS.1729 and ERR1203950.contigs.RAST.CDS.1156
   MetaNetX MNXR47555

46. 6-methyl-3-oxo-octanoyl-ACPNADP+ oxidoreductase, EC 1.1.1.100
   6-methyl-3-oxo-octanoyl-ACP + H+ + NADPH <=> 6-methyl-3-hydroxy-octanoyl-ACP + NADP+  (cytoplasm)
   Genes: ERR1203950.contigs.RAST.CDS.1157
   MetaNetX MNXR27638

47. 6-methyl-3-hydroxy-octanoyl-ACP hydro-lyase, EC 4.2.1.59
   6-methyl-3-hydroxy-octanoyl-ACP => 6-methyl-trans-oct-2-enoyl-ACP + H2O  (cytoplasm)
   MetaNetX MNXR27639

48. 6-methyl-trans-oct-2-enoyl-ACPNAD+ oxidoreductase (A-specific), EC 1.3.1.9
   6-methyl-trans-oct-2-enoyl-ACP + H+ + NADH => 6-methyl-octanoyl-ACP + NAD+  (cytoplasm)
   MetaNetX MNXR27708

49. 6-methyl-octanoyl-ACPmalonyl-[acyl-carrier-protein] C-acyltransferase (decarboxylating), EC 2.3.1.41
   6-methyl-octanoyl-ACP + H+ + Malonyl-[acyl-carrier protein] => 8-methyl-3-oxo-decanoyl-ACP + acyl carrier protein + CO2  (cytoplasm)
   Genes: ERR1203950.contigs.RAST.CDS.1156 and ERR1203950.contigs.RAST.CDS.1729
   MetaNetX MNXR47556

50. 8-methyl-3-oxo-decanoyl-ACPNADP+ oxidoreductase, EC 1.1.1.100
   8-methyl-3-oxo-decanoyl-ACP + H+ + NADPH <=> 8-methyl-3-hydroxy-decanoyl-ACP + NADP+  (cytoplasm)
   Genes: ERR1203950.contigs.RAST.CDS.1157
   MetaNetX MNXR27642

51. 8-methyl-3-hydroxy-decanoyl-ACP hydro-lyase, EC 4.2.1.59
   8-methyl-3-hydroxy-decanoyl-ACP => 8-methyl-trans-dec-2-enoyl-ACP + H2O  (cytoplasm)
   MetaNetX MNXR27643

52. 8-methyl-trans-dec-2-enoyl-ACPNAD+ oxidoreductase (A-specific), EC 1.3.1.9
   8-methyl-trans-dec-2-enoyl-ACP + H+ + NADH => 8-methyl-decanoyl-ACP + NAD+  (cytoplasm)
   MetaNetX MNXR27709

53. 8-methyl-decanoyl-ACPmalonyl-[acyl-carrier-protein] C-acyltransferase (decarboxylating), EC 2.3.1.41
   8-methyl-decanoyl-ACP + H+ + Malonyl-[acyl-carrier protein] => 10-methyl-3-oxo-dodecanoyl-ACP + acyl carrier protein + CO2  (cytoplasm)
   Genes: ERR1203950.contigs.RAST.CDS.1156 and ERR1203950.contigs.RAST.CDS.1729
   MetaNetX MNXR47557

54. 10-methyl-3-oxo-dodecanoyl-ACPNADP+ oxidoreductase, EC 1.1.1.100
   10-methyl-3-oxo-dodecanoyl-ACP + H+ + NADPH <=> 10-methyl-3-hydroxy-dodecanoyl-ACP + NADP+  (cytoplasm)
   Genes: ERR1203950.contigs.RAST.CDS.1157
   MetaNetX MNXR27646

55. 10-methyl-3-hydroxy-dodecanoyl-ACP hydro-lyase, EC 4.2.1.59
   10-methyl-3-hydroxy-dodecanoyl-ACP => 10-methyl-trans-dodec-2-enoyl-ACP + H2O  (cytoplasm)
   MetaNetX MNXR27647

56. 10-methyl-trans-dodec-2-enoyl-ACPNAD+ oxidoreductase (A-specific), EC 1.3.1.9
   10-methyl-trans-dodec-2-enoyl-ACP + H+ + NADH => 10-methyl-dodecanoyl-ACP + NAD+  (cytoplasm)
   MetaNetX MNXR27710

57. 10-methyl-dodecanoyl-ACPmalonyl-[acyl-carrier-protein] C-acyltransferase (decarboxylating), EC 2.3.1.41
   10-methyl-dodecanoyl-ACP + H+ + Malonyl-[acyl-carrier protein] => 12-methyl-3-oxo-tetra-decanoyl-ACP + acyl carrier protein + CO2  (cytoplasm)
   Genes: ERR1203950.contigs.RAST.CDS.1156 and ERR1203950.contigs.RAST.CDS.1729
   MetaNetX MNXR47558

58. 12-methyl-3-oxo-tetra-decanoyl-ACPNADP+ oxidoreductase, EC 1.1.1.100
   12-methyl-3-oxo-tetra-decanoyl-ACP + H+ + NADPH <=> 12-methyl-3-hydroxy-tetra-decanoyl-ACP + NADP+  (cytoplasm)
   Genes: ERR1203950.contigs.RAST.CDS.1157
   MetaNetX MNXR27650

59. 12-methyl-3-hydroxy-tetra-decanoyl-ACP hydro-lyase, EC 4.2.1.59
   12-methyl-3-hydroxy-tetra-decanoyl-ACP => 12-methyl-trans-tetra-dec-2-enoyl-ACP + H2O  (cytoplasm)
   MetaNetX MNXR27651

60. 12-methyl-trans-tetra-dec-2-enoyl-ACPNAD+ oxidoreductase (A-specific), EC 1.3.1.9
   12-methyl-trans-tetra-dec-2-enoyl-ACP + H+ + NADH => 12-methyl-tetra-decanoyl-ACP + NAD+  (cytoplasm)
   MetaNetX MNXR27711

61. 12-methyl-tetra-decanoyl-ACPmalonyl-[acyl-carrier-protein] C-acyltransferase (decarboxylating), EC 2.3.1.41
   12-methyl-tetra-decanoyl-ACP + H+ + Malonyl-[acyl-carrier protein] => 14-methyl-3-oxo-hexa-decanoyl-ACP + acyl carrier protein + CO2  (cytoplasm)
   Genes: ERR1203950.contigs.RAST.CDS.1156 and ERR1203950.contigs.RAST.CDS.1729
   MetaNetX MNXR47559

62. 14-methyl-3-oxo-hexa-decanoyl-ACPNADP+ oxidoreductase, EC 1.1.1.100
   14-methyl-3-oxo-hexa-decanoyl-ACP + H+ + NADPH <=> 14-methyl-3-hydroxy-hexa-decanoyl-ACP + NADP+  (cytoplasm)
   Genes: ERR1203950.contigs.RAST.CDS.1157
   MetaNetX MNXR27654

63. 14-methyl-3-hydroxy-hexa-decanoyl-ACP hydro-lyase, EC 4.2.1.59
   14-methyl-3-hydroxy-hexa-decanoyl-ACP => 14-methyl-trans-hexa-dec-2-enoyl-ACP + H2O  (cytoplasm)
   MetaNetX MNXR27655

64. 14-methyl-trans-hexa-dec-2-enoyl-ACPNAD+ oxidoreductase (A-specific), EC 1.3.1.9
   14-methyl-trans-hexa-dec-2-enoyl-ACP + H+ + NADH => 14-methyl-hexa-decanoyl-ACP + NAD+  (cytoplasm)
   MetaNetX MNXR27712

65. 4-methyl-pentanoyl-ACPmalonyl-[acyl-carrier-protein] C-acyltransferase (decarboxylating), EC 2.3.1.41
   4-methyl-pentanoyl-ACP + H+ + Malonyl-[acyl-carrier protein] => 6-methyl-3-oxo-heptanoyl-ACP + acyl carrier protein + CO2  (cytoplasm)
   Genes: ERR1203950.contigs.RAST.CDS.1729 and ERR1203950.contigs.RAST.CDS.1156
   MetaNetX MNXR47569

66. 6-methyl-3-oxo-heptanoyl-ACPNADP+ oxidoreductase, EC 1.1.1.100
   6-methyl-3-oxo-heptanoyl-ACP + H+ + NADPH <=> 6-methyl-3-hydroxy-heptanoyl-ACP + NADP+  (cytoplasm)
   Genes: ERR1203950.contigs.RAST.CDS.1157
   MetaNetX MNXR27688

67. 3-oxoacyl-[acyl-carrier-protein] synthase (n-C6:0), EC 2.3.1.41
   Butyryl-ACP (n-C4:0ACP) + H+ + Malonyl-[acyl-carrier protein] => 3-Oxohexanoyl-[acyl-carrier protein] + acyl carrier protein + CO2  (cytoplasm)
   Genes: ERR1203950.contigs.RAST.CDS.1156 and ERR1203950.contigs.RAST.CDS.1729
   MetaNetX MNXR81385

68. 3-oxoacyl-[acyl-carrier-protein] reductase (n-C6:0), EC 1.1.1.100
   3-Oxohexanoyl-[acyl-carrier protein] + H+ + NADPH <=> (R)-3-Hydroxyhexanoyl-[acyl-carrier protein] + NADP+  (cytoplasm)
   Genes: ERR1203950.contigs.RAST.CDS.1157
   MetaNetX MNXR68190

69. 6-methyl-heptanoyl-ACPmalonyl-[acyl-carrier-protein] C-acyltransferase (decarboxylating), EC 2.3.1.41
   6-methyl-heptanoyl-ACP + H+ + Malonyl-[acyl-carrier protein] => 8-methyl-3-oxo-nonanoyl-ACP + acyl carrier protein + CO2  (cytoplasm)
   Genes: ERR1203950.contigs.RAST.CDS.1729 and ERR1203950.contigs.RAST.CDS.1156
   MetaNetX MNXR47570

70. 8-methyl-3-oxo-nonanoyl-ACPNADP+ oxidoreductase, EC 1.1.1.100
   8-methyl-3-oxo-nonanoyl-ACP + H+ + NADPH <=> 8-methyl-3-hydroxy-nonanoyl-ACP + NADP+  (cytoplasm)
   Genes: ERR1203950.contigs.RAST.CDS.1157
   MetaNetX MNXR27692

71. 3-oxoacyl-[acyl-carrier-protein] synthase (n-C8:0), EC 2.3.1.41
   H+ + Hexanoyl-ACP (n-C6:0ACP) + Malonyl-[acyl-carrier protein] => 3-Oxooctanoyl-[acyl-carrier protein] + acyl carrier protein + CO2  (cytoplasm)
   Genes: ERR1203950.contigs.RAST.CDS.1156 and ERR1203950.contigs.RAST.CDS.1729
   MetaNetX MNXR81386

72. 3-oxoacyl-[acyl-carrier-protein] reductase (n-C8:0), EC 1.1.1.100
   3-Oxooctanoyl-[acyl-carrier protein] + H+ + NADPH <=> (R)-3-Hydroxyoctanoyl-[acyl-carrier protein] + NADP+  (cytoplasm)
   Genes: ERR1203950.contigs.RAST.CDS.1157
   MetaNetX MNXR68191

73. 8-methyl-nonanoyl-ACPmalonyl-[acyl-carrier-protein] C-acyltransferase (decarboxylating), EC 2.3.1.41
   8-methyl-nonanoyl-ACP + H+ + Malonyl-[acyl-carrier protein] => 10-methyl-3-oxo-undecanoyl-ACP + acyl carrier protein + CO2  (cytoplasm)
   Genes: ERR1203950.contigs.RAST.CDS.1156 and ERR1203950.contigs.RAST.CDS.1729
   MetaNetX MNXR47571

74. 10-methyl-3-oxo-undecanoyl-ACPNADP+ oxidoreductase, EC 1.1.1.100
   10-methyl-3-oxo-undecanoyl-ACP + H+ + NADPH <=> 10-methyl-3-hydroxy-undecanoyl-ACP + NADP+  (cytoplasm)
   Genes: ERR1203950.contigs.RAST.CDS.1157
   MetaNetX MNXR27696

75. beta-ketoacyl-ACP synthase, EC 2.3.1.41
   Acetyl-ACP + H+ + Malonyl-[acyl-carrier protein] => acyl carrier protein + Acetoacetyl-ACP + CO2  (cytoplasm)
   Genes: ERR1203950.contigs.RAST.CDS.1156 and ERR1203950.contigs.RAST.CDS.1729
   MetaNetX MNXR83172

76. 3-oxoacyl-[acyl-carrier-protein] reductase (n-C4:0), EC 1.1.1.100
   Acetoacetyl-ACP + H+ + NADPH <=> (3R)-3-Hydroxyacyl-[acyl-carrier protein] + NADP+  (cytoplasm)
   Genes: ERR1203950.contigs.RAST.CDS.1157
   MetaNetX MNXR74285

77. Fatty acid biosynthesis (n-C18:0)
   Acetoacetyl-ACP + 23 H+ + 7 Malonyl-[acyl-carrier protein] + 16 NADPH => 7 acyl carrier protein + 7 CO2 + 8 H2O + 16 NADP+ + Octadecanoyl-ACP (n-C18:0ACP)  (cytoplasm)

Genes: ERR1203950.contigs.RAST.CDS.1157, ERR1203950.contigs.RAST.CDS.1729, ERR1203950.contigs.RAST.CDS.1156